# Multi-process regulation > Programmed Cell Death (PCD) system > regulatory protein *(NSL1)

Organism: Solanum tuberosum
Source: MapMan bin assignment (Mercator4 v7, UniTato)

Genes assigned to this bin (1):
- Soltu.DM.02G017150

Identifier: 27.2.10
Parent bin: Multi-process regulation > Programmed Cell Death (PCD) system
